Thiamine diphosphate biosynthesis in Clostridium intestinale URNW

Class: Cofactor biosynthesis. Proteins placed by automatic annotation (unreviewed entries).

Sub-pathway: 4-methyl-5-(2-phosphoethyl)-thiazole from 5-(2-hydroxyethyl)-4-methylthiazole
Step 1 of 1: hydroxyethylthiazole kinase (EC 2.7.1.50). Genes: thiM (CINTURNW_0817, U2NSB6)
  5-(2-hydroxyethyl)-4-methylthiazole + ATP = 4-methyl-5-(2-phosphooxyethyl)-thiazole + ADP + H(+) [RHEA:24212]

Not placed at a step:
Member: tRNA uracil 4-sulfurtransferase (EC 2.8.1.4). Genes: thiI (CINTURNW_2932, U2Q1G5)
  [ThiI sulfur-carrier protein]-S-sulfanyl-L-cysteine + a uridine in tRNA + 2 reduced [2Fe-2S]-[ferredoxin] + ATP + H(+) = [ThiI sulfur-carrier protein]-L-cysteine + a 4-thiouridine in tRNA + 2 oxidized [2Fe-2S]-[ferredoxin] + AMP + diphosphate [RHEA:24176]
  [ThiS sulfur-carrier protein]-C-terminal Gly-Gly-AMP + S-sulfanyl-L-cysteinyl-[cysteine desulfurase] + AH2 = [ThiS sulfur-carrier protein]-C-terminal-Gly-aminoethanethioate + L-cysteinyl-[cysteine desulfurase] + A + AMP + 2 H(+) [RHEA:43340]
Member: phosphomethylpyrimidine synthase (EC 4.1.99.17). Genes: thiC (CINTURNW_2948, U2N2G1)
  5-amino-1-(5-phospho-beta-D-ribosyl)imidazole + S-adenosyl-L-methionine = 4-amino-2-methyl-5-(phosphooxymethyl)pyrimidine + CO + 5'-deoxyadenosine + formate + L-methionine + 3 H(+) [RHEA:24840]
Member: thiazole synthase (EC 2.8.1.10). Genes: thiG (CINTURNW_2950, U2NLB5)
  [ThiS sulfur-carrier protein]-C-terminal-Gly-aminoethanethioate + 2-iminoacetate + 1-deoxy-D-xylulose 5-phosphate = [ThiS sulfur-carrier protein]-C-terminal Gly-Gly + 2-[(2R,5Z)-2-carboxy-4-methylthiazol-5(2H)-ylidene]ethyl phosphate + 2 H2O + H(+) [RHEA:26297]
Member: aminopyrimidine aminohydrolase (EC 3.5.99.2). Genes: CINTURNW_2033 (U2PUP8)
  4-amino-5-aminomethyl-2-methylpyrimidine + H2O = 4-amino-5-hydroxymethyl-2-methylpyrimidine + NH4(+) [RHEA:31799]
  thiamine + H2O = 5-(2-hydroxyethyl)-4-methylthiazole + 4-amino-5-hydroxymethyl-2-methylpyrimidine + H(+) [RHEA:17509]
